Organism: Amycolatopsis jiangsuensis. Proteins placed by automatic annotation (unreviewed entries).

Sub-pathway: 2-amino-4-hydroxy-6-hydroxymethyl-7,8-dihydropteridine diphosphate from 7,8-dihydroneopterin triphosphate
Step 3 of 4: dihydroneopterin aldolase (EC 4.1.2.25). Genes: BJY18_005268 (A0A840J1I3)
  7,8-dihydroneopterin = 6-hydroxymethyl-7,8-dihydropterin + glycolaldehyde [RHEA:10540]
Step 4 of 4: 2-amino-4-hydroxy-6-hydroxymethyldihydropteridine diphosphokinase (EC 2.7.6.3). Genes: BJY18_005269 (A0A840J3A8)
  6-hydroxymethyl-7,8-dihydropterin + ATP = (7,8-dihydropterin-6-yl)methyl diphosphate + AMP + H(+) [RHEA:11412]

Sub-pathway: 7,8-dihydrofolate from 2-amino-4-hydroxy-6-hydroxymethyl-7,8-dihydropteridine diphosphate and 4-aminobenzoate
Step 1 of 2: dihydropteroate synthase (EC 2.5.1.15). Genes: BJY18_005267 (A0A840J2Y4)
  (7,8-dihydropterin-6-yl)methyl diphosphate + 4-aminobenzoate = 7,8-dihydropteroate + diphosphate [RHEA:19949]

Not placed at a step:
Other members. Genes: BJY18_006409 (A0A840J686)

Pathway: tetrahydrofolate biosynthesis (cofactor biosynthesis) in Amycolatopsis jiangsuensis.
